Lipoprotein biosynthesis (N-acyl transfer) in Streptomyces kaniharaensis

Class: Protein modification. Proteins placed by automatic annotation (unreviewed entries).

Member: apolipoprotein N-acyltransferase (EC 2.3.1.269). Genes: lnt (F7Q99_02340, A0A6N7KNE4), lnt (F7Q99_23880, A0A6N7L095)
  N-terminal S-1,2-diacyl-sn-glyceryl-L-cysteinyl-[lipoprotein] + a glycerophospholipid = N-acyl-S-1,2-diacyl-sn-glyceryl-L-cysteinyl-[lipoprotein] + a 2-acyl-sn-glycero-3-phospholipid + H(+) [RHEA:48228]
